Organism: Chitinolyticbacter meiyuanensis SYBC-H1, genome GCF_008033135.1 (Betaproteobacteria); 7 of 8 orthologous groups of one pathway present.

- Zwf, Glucose-6-phosphate dehydrogenase (COG0364; EC 1.1.1.49): FLM21_RS17075 (WP_148716720.1, 483 aa)
- Pgl, 6-phosphogluconolactonase (COG0363; EC 3.1.1.31): FLM21_RS12710 (WP_148715918.1, 243 aa), FLM21_RS17080 (WP_148716721.1, 232 aa)
- Gnd, 6-phosphogluconate dehydrogenase (COG0362; EC 1.1.1.44): FLM21_RS08495 (WP_148715163.1, 470 aa)
- Rpe, Ribulose-5-phosphate 3-epimerase (COG0036; EC 5.1.3.1): FLM21_RS09245 (WP_148715291.1, 227 aa)
- RpiA, Ribose 5-phosphate isomerase A (COG0120; EC 5.3.1.6): FLM21_RS18500 (WP_148716983.1, 218 aa)
- TktA, Transketolase (COG0021; EC 2.2.1.1): FLM21_RS04245 (WP_148714376.1, 667 aa)
- TalB, Transaldolase (COG0176; EC 2.2.1.2): FLM21_RS18430 (WP_148716971.1, 360 aa)
Not found in this genome: RpiB (COG0698)

Pathway or system: Pentose phosphate pathway.
